Folate Metabolism in Spiroplasma kunkelii CR2 3x
Subsystem of EMBL GEMs Spiroplasma kunkelii CR2 3x, a genome-scale metabolic model of Spiroplasma kunkelii CR2 3x. It holds 7 reactions and 4 genes.
The model file names no subsystems; reactions are grouped by the subsystem or pathway that their identifiers have in BiGG, VMH, KEGG or MetaCyc, so a group may be only a fragment of its pathway.

1. Formate-tetrahydrofolate ligase (FTHFLi), EC 6.3.4.3
   ATP + Formate + 5,6,7,8-Tetrahydrofolate → 10-Formyltetrahydrofolate + ADP + Phosphate  (cytosol)
   Genes: WP_053390840.1 or WP_053390841.1

2. Methenyltetrahydrofolate cyclohydrolase (MTHFC), EC 3.5.4.9
   H2O + 5,10-Methenyltetrahydrofolate ⇌ 10-Formyltetrahydrofolate + H+  (cytosol)
   Genes: WP_053390840.1 or WP_053390841.1

3. Glycolaldehyde dehydrogenase (GCALDD), EC 1.2.1.21
   Glycolaldehyde + H2O + NAD+ → Glycolate + 2 H+ + NADH  (cytosol)
   Genes: WP_053390750.1

4. Methylenetetrahydrofolate dehydrogenase (NADP) (MTHFD), EC 1.5.1.5
   5,10-Methylenetetrahydrofolate + NADP+ ⇌ 5,10-Methenyltetrahydrofolate + NADPH  (cytosol)
   Genes: WP_053390840.1

5. Methylenetetrahydrofolate dehydrogenase  NAD (MTHFD2i), EC 1.5.1.15
   5,10-Methylenetetrahydrofolate + NAD+ → 5,10-Methenyltetrahydrofolate + NADH  (cytosol)
   Genes: WP_053390840.1

6. Dihydrofolate reductase (DHFOR2)
   7,8-Dihydrofolate + NADP+ ⇌ NADPH + Folate  (cytosol)
   Genes: WP_053391301.1

7. Folate reductase (FOLR2), EC 1.5.1.3
   NADPH + Folate → 7,8-Dihydrofolate + NADP+  (cytosol)
   Genes: WP_053391301.1